5-phospho-alpha-D-ribose 1-diphosphate biosynthesis in Microvirga lotononidis

Class: Metabolic intermediate biosynthesis. Proteins placed by automatic annotation (unreviewed entries).

Sub-pathway: 5-phospho-alpha-D-ribose 1-diphosphate from D-ribose 5-phosphate (route I)
Step 1 of 1: ribose-phosphate diphosphokinase (EC 2.7.6.1). Genes: prs (MicloDRAFT_00042360, I4YUM3)
  D-ribose 5-phosphate + ATP = 5-phospho-alpha-D-ribose 1-diphosphate + AMP + H(+) [RHEA:15609]

Sub-pathway: 5-phospho-alpha-D-ribose 1-diphosphate from D-ribose 5-phosphate (route II)
Step 3 of 3: ribose 1,5-bisphosphate phosphokinase (EC 2.7.4.23). Genes: phnN (MicloDRAFT_00035950, I4YSU9)
  alpha-D-ribose 1,5-bisphosphate + ATP = 5-phospho-alpha-D-ribose 1-diphosphate + ADP [RHEA:20109]

Not placed at a step:
Member: phosphopentomutase (EC 5.4.2.7). Genes: deoB (MicloDRAFT_00065430, I4YPC2)
  alpha-D-ribose 1-phosphate = D-ribose 5-phosphate [RHEA:18793]
  2-deoxy-alpha-D-ribose 1-phosphate = 2-deoxy-D-ribose 5-phosphate [RHEA:27658]
